Organism: Pseudaquabacterium pictum. Proteins placed by automatic annotation (unreviewed entries).

Sub-pathway: 5-phospho-alpha-D-ribose 1-diphosphate from D-ribose 5-phosphate (route I)
Step 1 of 1: ribose-phosphate diphosphokinase (EC 2.7.6.1). Genes: prsA (AQPW35_32240, A0A480ARS7)
  D-ribose 5-phosphate + ATP = 5-phospho-alpha-D-ribose 1-diphosphate + AMP + H(+) [RHEA:15609]

Pathway: 5-phospho-alpha-D-ribose 1-diphosphate biosynthesis (metabolic intermediate biosynthesis) in Pseudaquabacterium pictum.
